formaldehyde oxidation II (glutathione-dependent)

Organism: Oryza sativa japonica Nipponbare
Source: RiceCyc 3.0 (computationally predicted pathway/genome database)

Steps:
1. formaldehyde + glutathione => S-hydroxymethylglutathione (EC 4.4.1.22; RXN-2961; spontaneous)
2. S-hydroxymethylglutathione + NAD(P)+ => S-formylglutathione + NAD(P)H + H+ (EC 1.1.1.284; RXN-2962)
   enzyme: formaldehyde dehydrogenase (glutathione), encoded by LOC_Os02g57040.1 (LOC_OS02G57040.1)
3. S-formylglutathione + H2O => formate + glutathione (EC 3.1.2.12; S-FORMYLGLUTATHIONE-HYDROLASE-RXN)
   no enzyme is linked to this step in the database

Genes (1): LOC_Os02g57040.1

Identifier: PWY-1801
Synonyms: formaldehyde oxidation II (GSH-dependent)
Pathway class: formaldehyde oxidation
Linked pathways: formate -> formate oxidation to CO2
Expected taxonomic range: Eukaryota; Bacteria
Evidence: computational
